(S)-allantoin degradation in Varanus komodoensis

Class: Nitrogen metabolism. Proteins placed by automatic annotation (unreviewed entries).

Sub-pathway: allantoate from (S)-allantoin
Step 1 of 1: allantoinase (EC 3.5.2.5). Genes: LOC123033366 (A0A8D2JEP0)
  (S)-allantoin + H2O = allantoate + H(+) [RHEA:17029]
